Pathway: Pentose phosphate pathway - Halomonas binhaiensis
KEGG pathway hbh00030
Organism: Halomonas binhaiensis (Prokaryotes > Bacteria > other Gammaproteobacteria > Halomonas)
Projected from a reference pathway through KEGG orthologs, so not all of it need apply to this organism.
Class: Metabolism > Carbohydrate metabolism

[Pentose phosphate pathway, non-oxidative phase, fructose-6P => ribose-5P (module M00007, complete in this genome)]
1. D-Fructose 6-phosphate + D-Glyceraldehyde 3-phosphate <=> D-Erythrose 4-phosphate + D-Xylulose 5-phosphate (R01067, EC 2.2.1.1). Catalysed by transketolase: E4T21_17570, E4T21_17575, tkt (E4T21_17605), tkt (E4T21_18835).
2. D-Erythrose 4-phosphate + D-Fructose 6-phosphate <=> Sedoheptulose 7-phosphate + D-Glyceraldehyde 3-phosphate. Sedoheptulose 7-phosphate + D-Glyceraldehyde 3-phosphate <=> D-Erythrose 4-phosphate + D-Fructose 6-phosphate (R08575, EC 2.2.1.2). Catalysed by transaldolase: tal (E4T21_06895), tal (E4T21_17600), tal (E4T21_19255).
3. Sedoheptulose 7-phosphate + D-Glyceraldehyde 3-phosphate <=> D-Ribose 5-phosphate + D-Xylulose 5-phosphate (R01641, EC 2.2.1.1). Catalysed by transketolase: E4T21_17570, E4T21_17575, tkt.
4. D-Xylulose 5-phosphate <=> D-Ribulose 5-phosphate. D-Ribulose 5-phosphate <=> D-Xylulose 5-phosphate (R01529, EC 5.1.3.1). Catalysed by ribulose-phosphate 3-epimerase: rpe (E4T21_05290).
5. D-Ribulose 5-phosphate <=> D-Ribose 5-phosphate. D-Ribose 5-phosphate <=> D-Ribulose 5-phosphate (R01056, EC 5.3.1.6). Catalysed by ribose 5-phosphate isomerase A: rpiA (E4T21_20280); ribose 5-phosphate isomerase B: rpiB (E4T21_17595).

[Entner-Doudoroff pathway, glucose-6P => glyceraldehyde-3P + pyruvate (module M00008, complete in this genome)]
1. beta-D-Glucose 6-phosphate => D-Glucono-1,5-lactone 6-phosphate. beta-D-Glucose 6-phosphate + NADP+ <=> D-Glucono-1,5-lactone 6-phosphate + NADPH + H+ (R02736, EC 1.1.1.363, 1.1.1.49). Catalysed by glucose-6-phosphate 1-dehydrogenase: zwf (E4T21_03990).
2. D-Glucono-1,5-lactone 6-phosphate => 6-Phospho-D-gluconate. D-Glucono-1,5-lactone 6-phosphate + H2O <=> 6-Phospho-D-gluconate (R02035, EC 3.1.1.31). Catalysed by 6-phosphogluconolactonase: pgl (E4T21_03995).
3. 6-Phospho-D-gluconate => 2-Dehydro-3-deoxy-6-phospho-D-gluconate. 6-Phospho-D-gluconate <=> 2-Dehydro-3-deoxy-6-phospho-D-gluconate + H2O (R02036, EC 4.2.1.12). Catalysed by phosphogluconate dehydratase: E4T21_04055.
4. 2-Dehydro-3-deoxy-6-phospho-D-gluconate <=> D-Glyceraldehyde 3-phosphate + Pyruvate (R05605, EC 4.1.2.14). Catalysed by 2-dehydro-3-deoxyphosphogluconate aldolase / (4S)-4-hydroxy-2-oxoglutarate aldolase: E4T21_04000.

[Pentose phosphate pathway (Pentose phosphate cycle) (module M00004, partly present)]
1. beta-D-Glucose 6-phosphate => D-Glucono-1,5-lactone 6-phosphate. Reaction R02736 (zwf), as in step 1 of module M00008. Alternatively: beta-D-Glucose 6-phosphate + NAD+ <=> D-Glucono-1,5-lactone 6-phosphate + NADH + H+ (R10907, EC 1.1.1.363). Catalysed by glucose-6-phosphate 1-dehydrogenase: zwf.
2. D-Glucono-1,5-lactone 6-phosphate => 6-Phospho-D-gluconate. Reaction R02035 (pgl), as in step 2 of module M00008.
3. 6-Phospho-D-gluconate => D-Ribulose 5-phosphate. Reaction R01528 or R10221. No gene is listed for this step.
4. D-Ribulose 5-phosphate <=> D-Xylulose 5-phosphate. Reaction R01529 (rpe), as in step 4 of module M00007.
5. From the product of step 3: D-Ribulose 5-phosphate <=> D-Ribose 5-phosphate. Reaction R01056 (rpiA, rpiB), as in step 5 of module M00007.
6. D-Ribose 5-phosphate + D-Xylulose 5-phosphate <=> Sedoheptulose 7-phosphate + D-Glyceraldehyde 3-phosphate. Reaction R01641 (E4T21_17570, E4T21_17575, tkt), as in step 3 of module M00007.
7. Sedoheptulose 7-phosphate + D-Glyceraldehyde 3-phosphate <=> D-Erythrose 4-phosphate + D-Fructose 6-phosphate. Reaction R08575 (tal), as in step 2 of module M00007.
8. D-Erythrose 4-phosphate + D-Xylulose 5-phosphate <=> D-Fructose 6-phosphate + D-Glyceraldehyde 3-phosphate. Reaction R01067 (E4T21_17570, E4T21_17575, tkt), as in step 1 of module M00007.
9. D-Fructose 6-phosphate <=> alpha-D-Glucose 6-phosphate. alpha-D-Glucose 6-phosphate <=> D-Fructose 6-phosphate (R13199, EC 5.3.1.9). Catalysed by glucose-6-phosphate isomerase: pgi (E4T21_01150), pgi (E4T21_04770), pgi (E4T21_19500).
10. alpha-D-Glucose 6-phosphate <=> beta-D-Glucose 6-phosphate (R02739, EC 5.3.1.9). Catalysed by glucose-6-phosphate isomerase: pgi.

[Formaldehyde assimilation, ribulose monophosphate pathway (module M00345, partly present)]
1. D-Ribulose 5-phosphate + Formaldehyde <=> D-arabino-Hex-3-ulose 6-phosphate. Reaction R05338. No gene is listed for this step.
2. D-arabino-Hex-3-ulose 6-phosphate <=> D-Fructose 6-phosphate. Reaction R05339. No gene is listed for this step.
3. D-Fructose 6-phosphate => D-Fructose 1,6-bisphosphate. ATP + D-Fructose 6-phosphate <=> ADP + D-Fructose 1,6-bisphosphate (R00756, EC 2.7.1.11). Catalysed by ATP-dependent phosphofructokinase / diphosphate-dependent phosphofructokinase: E4T21_07945.
4. D-Fructose 1,6-bisphosphate <=> D-Glyceraldehyde 3-phosphate. D-Fructose 1,6-bisphosphate <=> Glycerone phosphate + D-Glyceraldehyde 3-phosphate (R01068, EC 4.1.2.13). Catalysed by fructose-bisphosphate aldolase, class II: E4T21_18865; fructose-bisphosphate aldolase, class I: E4T21_18840.

[Further reactions]
* D-Ribose 5-phosphate <=> 5-Phospho-alpha-D-ribose 1-diphosphate. ATP + D-Ribose 5-phosphate <=> AMP + 5-Phospho-alpha-D-ribose 1-diphosphate (R01049, EC 2.7.6.1). Catalysed by ribose-phosphate pyrophosphokinase: E4T21_11800.
* 6-Phospho-D-gluconate => 6-Phospho-2-dehydro-D-gluconate. 6-Phospho-D-gluconate + NAD+ <=> 6-Phospho-2-dehydro-D-gluconate + NADH + H+ (R02032, EC 1.1.1.43). Catalysed by phosphogluconate 2-dehydrogenase: E4T21_06585, E4T21_18885.
* 6-Phospho-D-gluconate => 6-Phospho-2-dehydro-D-gluconate. 6-Phospho-D-gluconate + NADP+ <=> 6-Phospho-2-dehydro-D-gluconate + NADPH + H+ (R02034, EC 1.1.1.43). Catalysed by phosphogluconate 2-dehydrogenase: E4T21_06585, E4T21_18885.
* D-Fructose 6-phosphate <=> D-Fructose 1,6-bisphosphate. Diphosphate + D-Fructose 6-phosphate <=> Orthophosphate + D-Fructose 1,6-bisphosphate (R00764, EC 2.7.1.90). Catalysed by ATP-dependent phosphofructokinase / diphosphate-dependent phosphofructokinase: E4T21_07945.
* alpha-D-Glucose 6-phosphate <=> beta-D-Fructose 6-phosphate (R02740, EC 5.3.1.9). Catalysed by glucose-6-phosphate isomerase: pgi.
* D-Gluconic acid => 6-Phospho-D-gluconate. ATP + D-Gluconic acid <=> ADP + 6-Phospho-D-gluconate (R01737, EC 2.7.1.12). Catalysed by gluconokinase: E4T21_13140.
* 2-Keto-D-gluconic acid => 6-Phospho-2-dehydro-D-gluconate. ATP + 2-Keto-D-gluconic acid <=> ADP + 6-Phospho-2-dehydro-D-gluconate (R02658, EC 2.7.1.13). Catalysed by dehydrogluconokinase: E4T21_18880.
* D-Gluconic acid => 2-Keto-D-gluconic acid. D-Gluconic acid + FAD <=> 2-Keto-D-gluconic acid + FADH2 (R01741, EC 1.1.99.3). Catalysed by gluconate 2-dehydrogenase alpha chain: E4T21_02490; gluconate 2-dehydrogenase gamma chain: E4T21_02495.
* D-Glucose => D-Glucono-1,5-lactone. D-Glucose + Quinone <=> D-Glucono-1,5-lactone + Hydroquinone (R00305, EC 1.1.5.9). Catalysed by glucose dehydrogenase: E4T21_14805.
* D-Glucono-1,5-lactone => D-Gluconic acid. D-Glucono-1,5-lactone + H2O <=> D-Gluconic acid (R01519, EC 3.1.1.17). Catalysed by gluconolactonase: E4T21_04975, E4T21_15925.
* D-Ribose <=> D-Ribose 5-phosphate. ATP + D-Ribose <=> ADP + D-Ribose 5-phosphate (R01051, EC 2.7.1.15). Catalysed by ribokinase: E4T21_10100.
* alpha-D-Ribose 1-phosphate <=> D-Ribose 5-phosphate (R01057, EC 5.4.2.2, 5.4.2.7). Catalysed by phosphoglucomutase: E4T21_01145; phosphopentomutase: E4T21_13650; phosphomannomutase / phosphoglucomutase: E4T21_02800.
* 2-Deoxy-D-ribose 1-phosphate <=> 2-Deoxy-D-ribose 5-phosphate (R02749, EC 5.4.2.7). Catalysed by phosphopentomutase: E4T21_13650.
* 2-Deoxy-D-ribose 5-phosphate <=> D-Glyceraldehyde 3-phosphate. 2-Deoxy-D-ribose 5-phosphate <=> D-Glyceraldehyde 3-phosphate + Acetaldehyde (R01066, EC 4.1.2.4). Catalysed by deoxyribose-phosphate aldolase: deoC (E4T21_13640).
* Deoxyribose <=> 2-Deoxy-D-ribose 5-phosphate. 2-Deoxy-D-ribose 5-phosphate + ADP <=> Deoxyribose + ATP (R02750, EC 2.7.1.15). Catalysed by ribokinase: E4T21_10100.
* D-Glucose => D-Glucono-1,5-lactone. D-Glucose + Ubiquinone <=> D-Glucono-1,5-lactone + Ubiquinol (R06620, EC 1.1.5.2). Catalysed by quinoprotein glucose dehydrogenase: E4T21_12460, E4T21_18240.
* D-Ribose 1,5-bisphosphate => 5-Phospho-alpha-D-ribose 1-diphosphate. D-Ribose 1,5-bisphosphate + ATP <=> 5-Phospho-alpha-D-ribose 1-diphosphate + ADP (R06836, EC 2.7.4.23). Catalysed by ribose 1,5-bisphosphokinase: phnN (E4T21_02175).

[Modules complete in this genome]
* PRPP biosynthesis, ribose-5P => PRPP (M00005)
* Pentose phosphate pathway, non-oxidative phase, fructose-6P => ribose-5P (M00007)
* Entner-Doudoroff pathway, glucose-6P => glyceraldehyde-3P + pyruvate (M00008)
